Pathway: Pyrimidine metabolism - Plasmodium falciparum 3D7
KEGG pathway pfa00240
Organism: Plasmodium falciparum 3D7 (Eukaryotes > Protists > Alveolates > Apicomplexans)
Projected from a reference pathway through KEGG orthologs, so not all of it need apply to this organism.
Class: Metabolism > Nucleotide metabolism

Pyrimidine deoxyribonucleotide biosynthesis, UDP => dTTP (module M00938, complete in this genome)
1) UDP => dUDP. dUDP + Thioredoxin disulfide + H2O <=> Thioredoxin + UDP (R02018, EC 1.17.4.1). Catalysed by ribonucleoside-diphosphate reductase subunit M1: PF3D7_1437200; ribonucleoside-diphosphate reductase subunit M2: PF3D7_1015800, PF3D7_1405600.
2) dUDP <=> dUTP. ATP + dUDP <=> ADP + dUTP (R02331, EC 2.7.4.6). Catalysed by nucleoside-diphosphate kinase: PF3D7_1366500, PF3D7_0605600.
3) dUTP => dUMP. dUTP + H2O <=> dUMP + Diphosphate (R02100, EC 3.6.1.23). Catalysed by dUTP diphosphatase: PF3D7_1127100.
4) dUMP => dTMP. dUMP + 5,10-Methylenetetrahydrofolate <=> Dihydrofolate + dTMP (R02101, EC 2.1.1.45). Catalysed by dihydrofolate reductase / thymidylate synthase: PF3D7_0417200.
5) dTMP => dTDP. ATP + dTMP <=> ADP + dTDP (R02094, EC 2.7.4.9). Catalysed by dTMP kinase: PF3D7_1251300.
6) dTDP <=> dTTP. ATP + dTDP <=> ADP + dTTP (R02093, EC 2.7.4.6). Catalysed by nucleoside-diphosphate kinase: PF3D7_1366500, PF3D7_0605600.

Pyrimidine ribonucleotide biosynthesis, UMP => UDP/UTP,CDP/CTP (module M00052, complete in this genome)
1) UMP <=> UDP. ATP + UMP <=> ADP + UDP (R00158, EC 2.7.4.14). Catalysed by UMP-CMP kinase: PF3D7_0111500.
2) UDP <=> UTP. ATP + UDP <=> ADP + UTP (R00156, EC 2.7.4.6). Catalysed by nucleoside-diphosphate kinase: PF3D7_1366500, PF3D7_0605600.
3) UTP => CTP. ATP + UTP + Ammonia <=> ADP + Orthophosphate + CTP (R00571, EC 6.3.4.2). Catalysed by CTP synthase: PF3D7_1410200. Alternatively: ATP + UTP + L-Glutamine + H2O <=> ADP + Orthophosphate + CTP + L-Glutamate (R00573, EC 6.3.4.2). Catalysed by CTP synthase: PF3D7_1410200.
4) CTP <=> CDP. ATP + CDP <=> ADP + CTP (R00570, EC 2.7.4.6). Catalysed by nucleoside-diphosphate kinase: PF3D7_1366500, PF3D7_0605600.

Deoxyribonucleotide biosynthesis, ADP/GDP/CDP/UDP => dATP/dGTP/dCTP/dUTP (module M00053, complete in this genome)
1) ADP => dADP. dADP + Thioredoxin disulfide + H2O <=> Thioredoxin + ADP (R02017, EC 1.17.4.1). Catalysed by ribonucleoside-diphosphate reductase subunit M1: PF3D7_1437200; ribonucleoside-diphosphate reductase subunit M2: PF3D7_1015800, PF3D7_1405600.
2) dADP => dATP. ATP + dADP <=> ADP + dATP (R01137, EC 2.7.4.6). Catalysed by nucleoside-diphosphate kinase: PF3D7_1366500, PF3D7_0605600.
3) New starting compound: GDP => dGDP. dGDP + Thioredoxin disulfide + H2O <=> GDP + Thioredoxin (R02019, EC 1.17.4.1). Catalysed by ribonucleoside-diphosphate reductase subunit M1: PF3D7_1437200; ribonucleoside-diphosphate reductase subunit M2: PF3D7_1015800, PF3D7_1405600.
4) dGDP => dGTP. ATP + dGDP <=> ADP + dGTP (R01857, EC 2.7.4.6). Catalysed by nucleoside-diphosphate kinase: PF3D7_1366500, PF3D7_0605600.
5) New starting compound: CDP => dCDP. dCDP + Thioredoxin disulfide + H2O <=> Thioredoxin + CDP (R02024, EC 1.17.4.1). Catalysed by ribonucleoside-diphosphate reductase subunit M1: PF3D7_1437200; ribonucleoside-diphosphate reductase subunit M2: PF3D7_1015800, PF3D7_1405600.
6) dCDP <=> dCTP. ATP + dCDP <=> ADP + dCTP (R02326, EC 2.7.4.6). Catalysed by nucleoside-diphosphate kinase: PF3D7_1366500, PF3D7_0605600.
7) New starting compound: UDP => dUDP. Reaction R02018 (PF3D7_1437200, PF3D7_1015800, PF3D7_1405600), as in step 1 of module M00938.
8) dUDP <=> dUTP. Reaction R02331 (PF3D7_1366500, PF3D7_0605600), as in step 2 of module M00938.

De novo pyrimidine biosynthesis, glutamine (+ PRPP) => UMP (module M00051, partly present)
1) L-Glutamine => Carbamoyl phosphate. 2 ATP + L-Glutamine + HCO3- + H2O <=> 2 ADP + Orthophosphate + L-Glutamate + Carbamoyl phosphate (R00575, EC 6.3.5.5). Catalysed by carbamoyl-phosphate synthase: PF3D7_1308200.
2) Carbamoyl phosphate => N-Carbamoyl-L-aspartate. Carbamoyl phosphate + L-Aspartate <=> Orthophosphate + N-Carbamoyl-L-aspartate (R01397, EC 2.1.3.2). Catalysed by aspartate carbamoyltransferase catalytic subunit: PF3D7_1344800.
3) N-Carbamoyl-L-aspartate <=> (S)-Dihydroorotate. (S)-Dihydroorotate + H2O <=> N-Carbamoyl-L-aspartate (R01993, EC 3.5.2.3). Catalysed by dihydroorotase: PF3D7_1472900.
4) (S)-Dihydroorotate <=> Orotate. (S)-Dihydroorotate + Quinone <=> Orotate + Hydroquinone (R01868, EC 1.3.5.2). Catalysed by dihydroorotate dehydrogenase: PF3D7_0603300.
5) Orotate + 5-Phospho-alpha-D-ribose 1-diphosphate <=> Orotidine 5'-phosphate. Orotidine 5'-phosphate + Diphosphate <=> Orotate + 5-Phospho-alpha-D-ribose 1-diphosphate (R01870, EC 2.4.2.10). Catalysed by orotate phosphoribosyltransferase: PF3D7_0512700.
6) Orotidine 5'-phosphate => UMP. Orotidine 5'-phosphate <=> UMP + CO2 (R00965, EC 4.1.1.23). Catalysed by orotidine-5'-phosphate decarboxylase: PF3D7_1023200.

Further reactions
Uridine <=> Uracil. Uridine + Orthophosphate <=> Uracil + alpha-D-Ribose 1-phosphate (R01876, EC 2.4.2.3). Catalysed by uridine phosphorylase: PF3D7_0513300.
dUMP => dUDP. ATP + dUMP <=> ADP + dUDP (R02098, EC 2.7.4.9). Catalysed by dTMP kinase: PF3D7_1251300.
Deoxyuridine <=> Uracil. Deoxyuridine + Orthophosphate <=> Uracil + 2-Deoxy-D-ribose 1-phosphate (R02484, EC 2.4.2.3). Catalysed by uridine phosphorylase: PF3D7_0513300.
CMP <=> CDP. ATP + CMP <=> ADP + CDP (R00512, EC 2.7.4.14). Catalysed by UMP-CMP kinase: PF3D7_0111500.
dCMP <=> dCDP. ATP + dCMP <=> ADP + dCDP (R01665, EC 2.7.4.14). Catalysed by UMP-CMP kinase: PF3D7_0111500.
2'-Deoxy-5-hydroxymethylcytidine-5'-diphosphate => 2'-Deoxy-5-hydroxymethylcytidine-5'-triphosphate. 2'-Deoxy-5-hydroxymethylcytidine-5'-diphosphate + ATP <=> 2'-Deoxy-5-hydroxymethylcytidine-5'-triphosphate + ADP (R00139, EC 2.7.4.6). Catalysed by nucleoside-diphosphate kinase: PF3D7_1366500, PF3D7_0605600.
P1,P4-Bis(5'-uridyl) tetraphosphate => UTP. P1,P4-Bis(5'-uridyl) tetraphosphate + H2O <=> UTP + UMP (R00969, EC 3.6.1.17). Catalysed by bis(5'-nucleosidyl)-tetraphosphatase: PF3D7_0520600.

Compounds on the reference map, across all species
UDP; DNA; RNA; CMP; CTP; L-Glutamine; UTP; Urea; beta-Alanine; UMP; Uracil; CDP; 5-Phospho-alpha-D-ribose 1-diphosphate; Carbamoyl phosphate; Thymine; Thymidine; 3-Oxopropanoate; dCMP; Orotate; Uridine; (S)-Dihydroorotate; dTDP; dTMP; dUMP; Cytosine; Malonate; 5,6-Dihydrouracil; N-Carbamoyl-L-aspartate; dCTP; dTTP; dUTP; Cytidine; Deoxyuridine; 2-Deoxy-D-ribose 1-phosphate; dCDP; Barbiturate; Deoxycytidine; 3',5'-Cyclic CMP; 3-Hydroxypropanoate; Orotidine 5'-phosphate; Pseudouridine 5'-phosphate; (R)-3-Amino-2-methylpropanoate; dUDP; 3'-UMP; Carbamate; Pseudouridine; Methylmalonate; 2',3'-Cyclic CMP; 2',3'-Cyclic UMP; 5-Methylcytosine; 3-Ureidopropionate; 5-Hydroxymethyldeoxycytidylate; 5-Methylbarbiturate; 3'-CMP; P1,P4-Bis(5'-uridyl) tetraphosphate; 2'-Deoxy-5-hydroxymethylcytidine-5'-diphosphate; 2'-Deoxy-5-hydroxymethylcytidine-5'-triphosphate; 3-Oxo-3-ureidopropanoate; (Z)-3-Ureidoacrylate peracid; (Z)-3-Peroxyaminoacrylate; Aminoacrylate; Ureidoacrylate; 3-Oxo-3-ureidoisobutyrate; (R)-5,6-Dihydrothymine; (R)-3-Ureidoisobutyrate; 3',5'-Cyclic UMP

Modules complete in this genome
Pyrimidine ribonucleotide biosynthesis, UMP => UDP/UTP,CDP/CTP (M00052)
Deoxyribonucleotide biosynthesis, ADP/GDP/CDP/UDP => dATP/dGTP/dCTP/dUTP (M00053)
Pyrimidine deoxyribonucleotide biosynthesis, UDP => dTTP (M00938)

Related pathways
Pentose phosphate pathway; Arginine biosynthesis; Alanine, aspartate and glutamate metabolism; Valine, leucine and isoleucine degradation
